Folate biosynthesis - Sinorhizobium numidicum
KEGG pathway enu00790
Organism: Sinorhizobium numidicum (Prokaryotes > Bacteria > Alphaproteobacteria > Sinorhizobium)
The steps and any description are KEGG's general ones. This genome's genes are matched to them by orthology.
Class: Metabolism > Metabolism of cofactors and vitamins

Tetrahydrofolate biosynthesis, GTP => THF (module M00126, complete in this genome)
(1) GTP => Formamidopyrimidine nucleoside triphosphate. GTP + H2O <=> Formamidopyrimidine nucleoside triphosphate (R00428, EC 3.5.4.16). Catalysed by GTP cyclohydrolase IA: folE (PYH37_003667).
(2) Formamidopyrimidine nucleoside triphosphate => 2,5-Diaminopyrimidine nucleoside triphosphate. Formamidopyrimidine nucleoside triphosphate + H2O <=> 2,5-Diaminopyrimidine nucleoside triphosphate + Formate (R05046, EC 3.5.4.16). Catalysed by GTP cyclohydrolase IA: folE.
(3) 2,5-Diaminopyrimidine nucleoside triphosphate <=> 2,5-Diamino-6-(5'-triphosphoryl-3',4'-trihydroxy-2'-oxopentyl)-amino-4-oxopyrimidine (R05048, EC 3.5.4.16). Catalysed by GTP cyclohydrolase IA: folE.
(4) 2,5-Diamino-6-(5'-triphosphoryl-3',4'-trihydroxy-2'-oxopentyl)-amino-4-oxopyrimidine => 7,8-Dihydroneopterin 3'-triphosphate. 7,8-Dihydroneopterin 3'-triphosphate + H2O <=> 2,5-Diamino-6-(5'-triphosphoryl-3',4'-trihydroxy-2'-oxopentyl)-amino-4-oxopyrimidine (R04639, EC 3.5.4.16). Catalysed by GTP cyclohydrolase IA: folE.
(5) 7,8-Dihydroneopterin 3'-triphosphate => Dihydroneopterin phosphate. Reaction R04638. No gene is listed for this step.
(6) Dihydroneopterin phosphate => 7,8-Dihydroneopterin. Reaction R04621. No gene is listed for this step.
* Alternative to steps 5-6: 7,8-Dihydroneopterin 3'-triphosphate => 7,8-Dihydroneopterin. 7,8-Dihydroneopterin 3'-triphosphate + 3 H2O <=> 7,8-Dihydroneopterin + 3 Orthophosphate (R04620, EC 3.1.3.1). Catalysed by alkaline phosphatase D: PYH37_005628.
(7) 7,8-Dihydroneopterin => 6-(Hydroxymethyl)-7,8-dihydropterin. 7,8-Dihydroneopterin <=> Glycolaldehyde + 6-(Hydroxymethyl)-7,8-dihydropterin (R03504, EC 4.1.2.25). Catalysed by 7,8-dihydroneopterin aldolase/epimerase/oxygenase: folB (PYH37_004191).
(8) 6-(Hydroxymethyl)-7,8-dihydropterin => 6-Hydroxymethyl-7,8-dihydropterin diphosphate. ATP + 6-(Hydroxymethyl)-7,8-dihydropterin <=> AMP + 6-Hydroxymethyl-7,8-dihydropterin diphosphate (R03503, EC 2.7.6.3). Catalysed by 2-amino-4-hydroxy-6-hydroxymethyldihydropteridine diphosphokinase: folK (PYH37_004190).
(9) From the product of step 7: 6-(Hydroxymethyl)-7,8-dihydropterin => Dihydropteroate. 6-(Hydroxymethyl)-7,8-dihydropterin + 4-Aminobenzoate <=> Dihydropteroate + H2O (R03066, EC 2.5.1.15). Catalysed by dihydropteroate synthase: folP (PYH37_004192).
(10) From the product of step 8: 6-Hydroxymethyl-7,8-dihydropterin diphosphate => Dihydropteroate. 6-Hydroxymethyl-7,8-dihydropterin diphosphate + 4-Aminobenzoate <=> Diphosphate + Dihydropteroate (R03067, EC 2.5.1.15). Catalysed by dihydropteroate synthase: folP.
(11) Dihydropteroate => Dihydrofolate. ATP + Dihydropteroate + L-Glutamate <=> ADP + Orthophosphate + Dihydrofolate (R02237, EC 6.3.2.12, 6.3.2.17). Catalysed by dihydrofolate synthase / folylpolyglutamate synthase: PYH37_002221.
(12) Dihydrofolate <=> Tetrahydrofolate. Tetrahydrofolate + NAD+ <=> Dihydrofolate + NADH + H+ (R00936, EC 1.5.1.3). Catalysed by dihydrofolate reductase: PYH37_004586. Alternatively: Tetrahydrofolate + NADP+ <=> Dihydrofolate + NADPH + H+ (R00939, EC 1.5.1.3). Catalysed by dihydrofolate reductase: PYH37_004586.

PreQ1 biosynthesis, GTP => 7-Aminomethyl-7-deazaguanine (module M00988, complete in this genome)
(1) GTP => Formamidopyrimidine nucleoside triphosphate. Reaction R00428 (folE), as in step 1 of module M00126.
(2) Formamidopyrimidine nucleoside triphosphate => 2,5-Diaminopyrimidine nucleoside triphosphate. Reaction R05046 (folE), as in step 2 of module M00126.
(3) 2,5-Diaminopyrimidine nucleoside triphosphate => 2,5-Diamino-6-(5'-triphosphoryl-3',4'-trihydroxy-2'-oxopentyl)-amino-4-oxopyrimidine. Reaction R05048 (folE), as in step 3 of module M00126.
(4) 2,5-Diamino-6-(5'-triphosphoryl-3',4'-trihydroxy-2'-oxopentyl)-amino-4-oxopyrimidine => 7,8-Dihydroneopterin 3'-triphosphate. Reaction R04639 (folE), as in step 4 of module M00126.
(5) 7,8-Dihydroneopterin 3'-triphosphate => 6-Carboxy-5,6,7,8-tetrahydropterin. 7,8-Dihydroneopterin 3'-triphosphate + H2O <=> 6-Carboxy-5,6,7,8-tetrahydropterin + Acetaldehyde + Triphosphate (R09959, EC 4.1.2.50). Catalysed by 6-pyruvoyltetrahydropterin/6-carboxytetrahydropterin synthase: queD (PYH37_000875).
(6) 6-Carboxy-5,6,7,8-tetrahydropterin => 7-Carboxy-7-carbaguanine. 6-Carboxy-5,6,7,8-tetrahydropterin <=> 7-Carboxy-7-carbaguanine + Ammonia (R10002, EC 4.3.99.3). Catalysed by 7-carboxy-7-deazaguanine synthase: queE (PYH37_000874).
(7) 7-Carboxy-7-carbaguanine => 7-Cyano-7-carbaguanine. 2 ATP + Ammonia + 7-Carboxy-7-carbaguanine <=> 2 AMP + 2 Diphosphate + 7-Cyano-7-carbaguanine (R09978, EC 6.3.4.20). Catalysed by 7-cyano-7-deazaguanine synthase: queC (PYH37_000876).
(8) 7-Cyano-7-carbaguanine => 7-Aminomethyl-7-carbaguanine. 7-Aminomethyl-7-carbaguanine + 2 NADP+ <=> 7-Cyano-7-carbaguanine + 2 NADPH + 2 H+ (R07605, EC 1.7.1.13). Catalysed by 7-cyano-7-deazaguanine reductase: queF (PYH37_004863).

Molybdenum cofactor biosynthesis, GTP => molybdenum cofactor (module M00880, complete in this genome)
(1) GTP => (8S)-3',8-Cyclo-7,8-dihydroguanosine 5'-triphosphate. GTP + S-Adenosyl-L-methionine + Reduced acceptor <=> (8S)-3',8-Cyclo-7,8-dihydroguanosine 5'-triphosphate + 5'-Deoxyadenosine + L-Methionine + Acceptor (R09394, EC 4.1.99.22). Catalysed by GTP 3',8-cyclase: moaA (PYH37_004248).
(2) (8S)-3',8-Cyclo-7,8-dihydroguanosine 5'-triphosphate => Precursor Z. (8S)-3',8-Cyclo-7,8-dihydroguanosine 5'-triphosphate + H2O <=> Precursor Z + Diphosphate (R11372, EC 4.6.1.17). Catalysed by cyclic pyranopterin monophosphate synthase: moaC (PYH37_003998).
(3) Precursor Z => Molybdopterin. Precursor Z + 2 Thiocarboxy-[sulfur-carrier protein] <=> Molybdopterin + 2 Sulfur-carrier protein (R09395, EC 2.8.1.12). Catalysed by molybdopterin synthase catalytic subunit: PYH37_003406.
(4) Molybdopterin => Adenylated molybdopterin. ATP + Molybdopterin <=> Diphosphate + Adenylated molybdopterin (R09726, EC 2.7.7.75). Catalysed by molybdopterin adenylyltransferase: moaB (PYH37_003050).
(5) Adenylated molybdopterin => Molybdoenzyme molybdenum cofactor. Adenylated molybdopterin + Molybdate <=> Molybdoenzyme molybdenum cofactor + AMP + H2O (R09735, EC 2.10.1.1). Catalysed by molybdopterin molybdotransferase: PYH37_003997.

Further reactions
* GTP => 2,5-Diamino-6-(5-phospho-D-ribosylamino)pyrimidin-4(3H)-one. GTP + 4 H2O <=> Formate + 2,5-Diamino-6-(5-phospho-D-ribosylamino)pyrimidin-4(3H)-one + 2 Orthophosphate (R00425, EC 3.5.4.25). Catalysed by 3,4-dihydroxy 2-butanone 4-phosphate synthase / GTP cyclohydrolase II: ribB (PYH37_003115).
* 7,8-Dihydroneopterin 3'-triphosphate => 6-Pyruvoyltetrahydropterin. 7,8-Dihydroneopterin 3'-triphosphate <=> 6-Pyruvoyltetrahydropterin + Triphosphate (R04286, EC 4.2.3.12). Catalysed by 6-pyruvoyltetrahydropterin/6-carboxytetrahydropterin synthase: queD.
* 7,8-Dihydroneopterin => 7,8-Dihydroxanthopterin. 7,8-Dihydroneopterin + Oxygen <=> 7,8-Dihydroxanthopterin + Formate + Glycolaldehyde (R11037, EC 1.13.11.81). Catalysed by 7,8-dihydroneopterin aldolase/epimerase/oxygenase: folB.
* 7,8-Dihydroneopterin <=> 7,8-Dihydromonapterin (R11073, EC 5.1.99.8). Catalysed by 7,8-dihydroneopterin aldolase/epimerase/oxygenase: folB.
* Dihydrofolate <=> Folate. Dihydrofolate + NAD+ <=> Folate + NADH + H+ (R02235, EC 1.5.1.3). Catalysed by dihydrofolate reductase: PYH37_004586.
* Folate => Tetrahydrofolate. Tetrahydrofolate + 2 NAD+ <=> Folate + 2 NADH + 2 H+ (R00937, EC 1.5.1.3). Catalysed by dihydrofolate reductase: PYH37_004586.
* Tetrahydrofolate <=> THF-L-glutamate. ATP + Tetrahydrofolate + L-Glutamate <=> ADP + Orthophosphate + THF-L-glutamate (R00942, EC 6.3.2.17). Catalysed by dihydrofolate synthase / folylpolyglutamate synthase: PYH37_002221.
* Folate => Tetrahydrofolate. Tetrahydrofolate + 2 NADP+ <=> Folate + 2 NADPH + 2 H+ (R00940, EC 1.5.1.3). Catalysed by dihydrofolate reductase: PYH37_004586.
* Dihydrofolate <=> Folate. Dihydrofolate + NADP+ <=> Folate + NADPH + H+ (R02236, EC 1.5.1.3). Catalysed by dihydrofolate reductase: PYH37_004586.
* Tetrahydrobiopterin => 4a-Hydroxytetrahydrobiopterin. L-Phenylalanine + Tetrahydrobiopterin + Oxygen <=> L-Tyrosine + 4a-Hydroxytetrahydrobiopterin (R07211, EC 1.14.16.1). Catalysed by phenylalanine-4-hydroxylase: PYH37_003479.
* 4a-Hydroxytetrahydrobiopterin => Dihydrobiopterin. 4a-Hydroxytetrahydrobiopterin <=> Dihydrobiopterin + H2O (R04734, EC 4.2.1.96). Catalysed by 4a-hydroxytetrahydrobiopterin dehydratase: PYH37_005716.
* 7,8-Dihydrobiopterin => Tetrahydrobiopterin. Tetrahydrobiopterin + NADP+ <=> 7,8-Dihydrobiopterin + NADPH + H+ (R11765, EC 1.5.1.3). Catalysed by dihydrofolate reductase: PYH37_004586.
* Molybdoenzyme molybdenum cofactor => Guanylyl molybdenum cofactor. Molybdoenzyme molybdenum cofactor + GTP <=> Guanylyl molybdenum cofactor + Diphosphate (R11581, EC 2.7.7.77). Catalysed by molybdenum cofactor guanylyltransferase: mobA (PYH37_004251).
* Molybdoenzyme molybdenum cofactor => Cytidylyl molybdenum cofactor. Molybdoenzyme molybdenum cofactor + CTP <=> Cytidylyl molybdenum cofactor + Diphosphate (R11582, EC 2.7.7.76). Catalysed by molybdenum cofactor cytidylyltransferase: PYH37_004139.
* Chorismate => 4-Amino-4-deoxychorismate. Chorismate + L-Glutamine <=> 4-Amino-4-deoxychorismate + L-Glutamate (R01716, EC 2.6.1.85). Catalysed by para-aminobenzoate synthetase component I: PYH37_005354.
* 4-Amino-4-deoxychorismate => 4-Aminobenzoate. 4-Amino-4-deoxychorismate <=> 4-Aminobenzoate + Pyruvate (R05553, EC 4.1.3.38). Catalysed by 4-amino-4-deoxychorismate lyase: PYH37_005355.
* THF-polyglutamate <=> THF-polyglutamate. ATP + THF-polyglutamate(n) + L-Glutamate <=> ADP + Orthophosphate + THF-polyglutamate(n+1) (R04241, EC 6.3.2.17). Catalysed by dihydrofolate synthase / folylpolyglutamate synthase: PYH37_002221.

Modules complete in this genome
* Tetrahydrofolate biosynthesis, GTP => THF (M00126)
* Molybdenum cofactor biosynthesis, GTP => molybdenum cofactor (M00880)
* PreQ1 biosynthesis, GTP => 7-Aminomethyl-7-deazaguanine (M00988)
